A KEGG organism pathway
Organism: Methanocaldococcus fervens (Prokaryotes > Archaea > Methanobacteriota > Methanocaldococcus)
Genes are placed on KEGG's reference pathway by orthology. The organism may not use every step.

## Reactions
* 2-Hydroxymuconate <=> gamma-Oxalocrotonate (R03966, EC 5.3.2.6). Catalysed by 4-oxalocrotonate tautomerase: Mefer_0556.
* Acetoacetyl-CoA => Acetyl-CoA. 2 Acetyl-CoA <=> CoA + Acetoacetyl-CoA (R00238, EC 2.3.1.9). Catalysed by acetyl-CoA C-acetyltransferase: Mefer_1483.

## Compounds on the reference map, across all species
Pyruvate; Acetyl-CoA; Oxaloacetate; Acetaldehyde; Catechol; Succinyl-CoA; Phenol; 4-Hydroxybenzoate; Benzoate; 2,3-Dihydroxybenzoate; 3,4-Dihydroxybenzoate; Acetoacetyl-CoA; Benzoyl-CoA; Glutaryl-CoA; Hydroquinone; 3-Hydroxybenzoate; 2-Hydroxy-2,4-pentadienoate; 2,5-Dihydroxybenzoate; 2-Hydroxymuconate semialdehyde; 3-Oxoadipate; Crotonoyl-CoA; Pimeloyl-CoA; (S)-3-Hydroxybutanoyl-CoA; 3-Carboxy-cis,cis-muconate; 2-Carboxy-2,5-dihydro-5-oxofuran-2-acetate; Benzene; Resorcinol; 2-Maleylacetate; 3-Oxoadipyl-CoA; Glutaconyl-1-CoA; cis,cis-Muconate; 2-Hydroxymuconate; 4-Methoxybenzoate; Benzene-1,2,4-triol; 4-Hydroxybenzoyl-CoA; gamma-Oxalocrotonate; 2-Oxo-2,3-dihydrofuran-5-acetate; 4-Hydroxy-2-oxopentanoate; 2-Pyrone-4,6-dicarboxylate; 3-Hydroxy-cis,cis-muconate; cis-1,2-Dihydrobenzene-1,2-diol; 4-Carboxy-4-hydroxy-2-oxoadipate; (1E,3E)-4-Hydroxybuta-1,3-diene-1,2,4-tricarboxylate; (1E)-4-Oxobut-1-ene-1,2,4-tricarboxylate; 3-Carboxy-2-hydroxymuconate semialdehyde; 4-Carboxy-2-hydroxymuconate semialdehyde; 3-Carboxy-2,5-dihydro-5-oxofuran-2-acetate; 2-Hydroxy-2-hydropyrone-4,6-dicarboxylate; Parapyruvate; 4-Methylene-2-oxoglutarate; (1R,6S)-1,6-Dihydroxycyclohexa-2,4-diene-1-carboxylate; Cyclohexa-1,5-diene-1-carbonyl-CoA; 2-Aminobenzenesulfonate; 3-Sulfocatechol; 3-Hydroxypimeloyl-CoA; 3-Oxopimeloyl-CoA; 6-Carboxyhex-2-enoyl-CoA; 6-Hydroxycyclohex-1-ene-1-carbonyl-CoA; Cyclohexa-2,5-diene-1-carbonyl-CoA; Cyclohexa-1,4-diene-1-carbonyl-CoA; Cyclohex-1-ene-1-carbonyl-CoA; 2-Hydroxycyclohexane-1-carbonyl-CoA; 2-Oxocyclohexane-1-carbonyl-CoA; 6-Oxocyclohex-1-ene-1-carbonyl-CoA; Cyclohexane-1-carboxylate; Cyclohexane-1-carbonyl-CoA; 5-Carboxy-2-pentenoyl-CoA; (S)-5-Oxo-2,5-dihydrofuran-2-acetate; 3,4-Didehydroadipyl-CoA; 3,4-Didehydroadipyl-CoA semialdehyde; 2,3-Epoxy-2,3-dihydrobenzoyl-CoA; 2,6-Dihydroxybenzoate

The pathway described above: Benzoate degradation - Methanocaldococcus fervens
KEGG pathway mfe00362
Class: Metabolism > Xenobiotics biodegradation and metabolism
